Organism: Cyanidioschyzon merolae
Source: MapMan bin assignment (Mercator4 X4, Ensembl Plants 39)

Genes assigned to this bin (1):
- gltB (glutamate synthase)

MapMan bin: Nutrient uptake > nitrogen assimilation > ammonium assimilation > glutamate synthase activities > Fd-dependent glutamate synthase
Identifier: 25.1.5.2.1
Parent bin: Nutrient uptake > nitrogen assimilation > ammonium assimilation > glutamate synthase activities
